Pathway: Ferroptosis - Grus americana (Whooping crane)
KEGG pathway game04216
Organism: Grus americana (Whooping crane) (Eukaryotes > Animals > Birds > other Neoaves)
The steps and any description are KEGG's general ones. This genome's genes are matched to them by orthology.
Only part of this genome's gene assignments is listed here.
Class: Cellular Processes > Cell growth and death

Interactions and regulation (reference wiring, genes placed by orthology)
Fe3+ binds TF.
TF binds TFRC.
TFRC binds TF.
VDAC2/VDAC3 indirectly activates Hydroxyl radical/Hydrogen peroxide.
CYBB indirectly activates Hydroxyl radical/Hydrogen peroxide.
Fe3+ binds FTH1.
NCOA4 binds FTH1.

Genes
HMOX1 (129200790): heme oxygenase 1 [K00510; EC 1.14.14.18]
FTH1 (129206581): ferritin heavy chain [K00522; EC 1.16.3.1]
SAT1 (129198918): diamine N-acetyltransferase [K00657; EC 2.3.1.57]
ACSL1 (129205661): long-chain-fatty-acid---CoA ligase [K01897; EC 6.2.1.3]
ACSL5 (129208847): long-chain-fatty-acid---CoA ligase [K01897; EC 6.2.1.3]
ACSL3 (129209958): long-chain-fatty-acid---CoA ligase [K01897; EC 6.2.1.3]
ACSL4 (129212019): long-chain-fatty-acid---CoA ligase [K01897; EC 6.2.1.3]
ACSL6 (129212742): long-chain-fatty-acid---CoA ligase [K01897; EC 6.2.1.3]
PRNP (129196658): prion protein [K05634]
TFRC (129209920): transferrin receptor [K06503]
ATG7 (129211542): ubiquitin-like modifier-activating enzyme ATG7 [K08337]
ATG5 (129204405): autophagy-related protein 5 [K08339]
NCOA4 (129208701): nuclear receptor coactivator 4 [K09289]
STEAP3 (129207767): metalloreductase STEAP3 [K10142; EC 1.16.1.-]
MAP1LC3B (129212196): microtubule-associated protein 1 light chain [K10435]
MAP1LC3A (129214141): microtubule-associated protein 1 light chain [K10435]
GCLC (129204272): glutamate---cysteine ligase catalytic subunit [K11204; EC 6.3.2.2]
GCLM (129209086): glutamate---cysteine ligase regulatory subunit [K11205]
LPCAT3 (129208812): lysophospholipid acyltransferase 5 [K13515; EC 2.3.1.23, 2.3.1.-]
CP (129210278): ceruloplasmin [K13624; EC 1.16.3.1]
SLC40A1 (129207938): solute carrier family 40 (iron-regulated transporter), member 1 [K14685]
SLC39A8 (129206477): solute carrier family 39 (zinc transporter), member 8 [K14714]
TF (129210245): transferrin [K14736]
VDAC2 (129208597): voltage-dependent anion channel protein 2 [K15040]
VDAC3 (129196670): voltage-dependent anion channel protein 3 [K15041]
CYBB (129206292): NADPH oxidase 2 [K21421; EC 1.-.-.-]
GSS (129214056): glutathione synthase [K21456; EC 6.3.2.3]
